MapMan bin: Carbohydrate metabolism > oligosaccharide metabolism > galactinol synthase
Species: Musa acuminata
Database: MapMan bin assignment (PLAZA 5.0)
Identifier: 3.4.1
Parent bin: Carbohydrate metabolism > oligosaccharide metabolism

Genes assigned to this bin (5):
Ma11_g19240 Ma09_g06720 Ma06_g29050 Ma11_g14680 Ma08_g10610
